MapMan bin: Carbohydrate metabolism > nucleotide sugar biosynthesis > UDP-N-acetylglucosamine biosynthesis > de novo biosynthesis > glucosamine 6-phosphate N-acetyltransferase
Species: Schrenkiella parvula
Database: MapMan bin assignment (PLAZA 5.0)
Identifier: 3.13.9.1.2
Parent bin: Carbohydrate metabolism > nucleotide sugar biosynthesis > UDP-N-acetylglucosamine biosynthesis > de novo biosynthesis

Genes assigned to this bin (1):
- Sp6g28350
